Subunit: MINPP1
Organism: Homo sapiens

Predicted complexes listed under this subunit:
1. VWA1, CDCP1, MINPP1 [hu.MAP2]
2. GDAP1, CD274, MINPP1 [hu.MAP3]